Organism: Thiohalocapsa PB-PSB1, genome GCA_016745215.1 (Gammaproteobacteria); 1 of 7 orthologous groups of one pathway present.

- DotG, Type IVB secretion/DNA transfer system protein DotG/IcmE, contains pentapeptide repeats (COG1357): N838_07135 (QQO53167.1, 372 aa), N838_31915 (QQO57278.1, 364 aa)
Not found in this genome: DotC (COG6034), DotD (COG6035), DotE (COG6036), DotF (COG6037), DotH (COG6038), DotN (COG6039)

Pathway or system: Type IVB secretion/DNA transfer system.
